Organism: Onychorhynchus coronatus. Proteins placed by automatic annotation (unreviewed entries).

Other members. Genes: Pias1 (ONYCOR_R12890, A0A7K6A037), Nsmce2 (ONYCOR_R04242, A0A7K6A3M5), Pias4 (ONYCOR_R10941, A0A7K6A408), Pias2 (ONYCOR_R11810, A0A7K6AAQ8)

Pathway: protein sumoylation (protein modification) in Onychorhynchus coronatus.
